Target: Aif1
Organism: Rattus norvegicus (translated from human by orthology)
Evidence: text mining, prediction, high-throughput screens or automatic expansion of pathway diagrams; not curated as such by hand
Identifier: A0A0G2JT08

Text-mined or predicted regulation:
Transcription factors without a cited paper, each regulates transcription of Aif1: Hnf4a, Tal1 [PAZAR, DoRothEA confidence D]; Spi1 [ARACNe-GTEx, JASPAR, PAZAR, DoRothEA confidence B]